Mannan Metabolism in Sanguibacter suarezii NBRC 16159
Subsystem of EMBL GEMs Sanguibacter suarezii NBRC 16159, a genome-scale metabolic model of Sanguibacter suarezii NBRC 16159. It holds 3 reactions and 1 gene.
The model file names no subsystems; reactions are grouped by the subsystem or pathway that their identifiers have in BiGG, VMH, KEGG or MetaCyc, so a group may be only a fragment of its pathway.

1. Mannase (MANA3)
   H2O + Mannotetraose → D-Mannose + Mannotriose (beta-1,4)  (cytosol)
   Genes: WP_066464922.1

2. Mannase (MANA2)
   H2O + Mannotriose (beta-1,4) → D-Mannose + Mannobiose (beta-1,4)  (cytosol)
   Genes: WP_066464922.1

3. Mannase (MANA1)
   H2O + Mannobiose (beta-1,4) → 2 D-Mannose  (cytosol)
   Genes: WP_066464922.1